Pyridoxine 5'-phosphate biosynthesis in Mycobacterium dioxanotrophicus

Class: Cofactor biosynthesis. Proteins placed by automatic annotation (unreviewed entries).

Sub-pathway: pyridoxine 5'-phosphate from D-erythrose 4-phosphate
Step 3 of 5: phosphoserine transaminase (EC 2.6.1.52). Genes: serC (BTO20_29730, A0A1Y0CAV0)
  O-phospho-L-serine + 2-oxoglutarate = 3-phosphooxypyruvate + L-glutamate [RHEA:14329]
  4-(phosphooxy)-L-threonine + 2-oxoglutarate = (R)-3-hydroxy-2-oxo-4-phosphooxybutanoate + L-glutamate [RHEA:16573]
